Target: Gnb4
Organism: Mus musculus (translated from human by orthology)
Identifier: P29387
Protein name: Guanine nucleotide-binding protein subunit beta-4

Regulation collected from pathway and interaction resources:
1. Ripk3 (Receptor-interacting serine/threonine-protein kinase 3) acts on Gnb4 [PhosphoPoint, SPIKE; PMID 14743216, 17145710]
2. Ar (Androgen receptor) regulates transcription of Gnb4 [HTRIdb; PMID 20610535]
3. Foxp3 (Forkhead box protein P3) regulates transcription of Gnb4 [HTRIdb; PMID 20554955]
4. Binding partners, no direction known: Gnai1 [HINT, Lit-BM-17; PMID 16371464, 33961781, 26186194]; Gnai2 [HINT, Lit-BM-17; PMID 16371464, 33961781, 26186194]; Gnai3 [HINT, Lit-BM-17; PMID 16371464, 33961781, 26186194]; Gng12 [HINT, HPRD; PMID 10409705, 12782285]; Gng13 [HINT, HPRD; PMID 10570481, 12454992, 12782285]; Gng2 [HINT, HPRD; PMID 12782285, 16301321, 33961781, 8636150]; Gng3 [HINT, HPRD, Lit-BM-17; PMID 12782285, 33961781, 8636150]; Gng4 [HINT, HPRD, Lit-BM-17; PMID 12782285, 16884933, 33961781, 8636150]; Gng5 [HINT, HPRD, Lit-BM-17; PMID 12782285, 33961781, 8636150]; Gng5c [HINT, HPRD, Lit-BM-17; PMID 12782285, 33961781, 8636150]; Gng7 [HINT, HPRD, Lit-BM-17; PMID 12782285, 8636150]; Mtnr1a [HINT, HPRD, SPIKE; PMID 17215244, 26514267, 17145710]; Mtnr1b [HINT, HPRD, SPIKE; PMID 17215244, 26514267, 17145710]